A KEGG organism pathway
Organism: Corynebacterium hansenii (Prokaryotes > Bacteria > Actinomycetota > Corynebacterium)
The steps and any description are KEGG's general ones. This genome's genes are matched to them by orthology.

Reaction sequence 1
(1) D-Glucose 1-phosphate => dTDP-glucose. dTTP + D-Glucose 1-phosphate <=> Diphosphate + dTDP-glucose (R02328, EC 2.7.7.24). Catalysed by glucose-1-phosphate thymidylyltransferase: rmlA (CHAN_01565).
(2) dTDP-glucose => dTDP-4-oxo-6-deoxy-D-glucose. dTDP-glucose <=> dTDP-4-oxo-6-deoxy-D-glucose + H2O (R06513, EC 4.2.1.46). Catalysed by dTDP-glucose 4,6-dehydratase: rmlB (CHAN_01555).
(3) dTDP-4-oxo-6-deoxy-D-glucose <=> dTDP-4-dehydro-beta-L-rhamnose (R06514, EC 5.1.3.13). Catalysed by dTDP-4-dehydrorhamnose 3,5-epimerase: rmlC (CHAN_01560).
(4) dTDP-4-dehydro-beta-L-rhamnose => dTDP-L-rhamnose. dTDP-L-rhamnose + NADP+ <=> dTDP-4-dehydro-beta-L-rhamnose + NADPH + H+ (R02777, EC 1.1.1.133). Catalysed by dTDP-4-dehydrorhamnose reductase: rmlD (CHAN_02640).

Further reactions
UDP-glucose => UDP-glucuronate. UDP-glucose + H2O + 2 NAD+ <=> UDP-glucuronate + 2 NADH + 2 H+ (R00286, EC 1.1.1.22). Catalysed by UDPglucose 6-dehydrogenase: ywqF (CHAN_12985).
D-Mannose 1-phosphate <=> GDP-mannose. GTP + D-Mannose 1-phosphate <=> Diphosphate + GDP-mannose (R00885, EC 2.7.7.13). Catalysed by mannose-1-phosphate guanylyltransferase: hddC (CHAN_02655).
D-Glucose 1-phosphate <=> UDP-glucose. UTP + D-Glucose 1-phosphate <=> Diphosphate + UDP-glucose (R00289, EC 2.7.7.9). Catalysed by UTP--glucose-1-phosphate uridylyltransferase: gtaB (CHAN_11050).
N-Acetyl-alpha-D-glucosamine 1-phosphate => UDP-N-acetyl-alpha-D-glucosamine. UTP + N-Acetyl-alpha-D-glucosamine 1-phosphate <=> Diphosphate + UDP-N-acetyl-alpha-D-glucosamine (R00416, EC 2.7.7.23). Catalysed by bifunctional UDP-N-acetylglucosamine pyrophosphorylase / glucosamine-1-phosphate N-acetyltransferase: glmU (CHAN_10500).

This pathway is O-Antigen nucleotide sugar biosynthesis - Corynebacterium hansenii.
KEGG pathway chan00541
Class: Metabolism > Glycan biosynthesis and metabolism

Modules complete in this genome
dTDP-L-Rha biosynthesis, Glc-1P => dTDP-L-Rha (M00793)
